Purine salvage in Candidate division SR1 bacterium RAAC1 SR1 1

Genome GCA_000503875.1 (Other_Bacteria); 1 of 5 orthologous groups present.

- Hpt1, Hypoxanthine phosphoribosyltransferase (COG2236; EC  2.4.2.8;EC 2.4.2.22): P148_SR1C00001G0157 (AHB40967.1, 152 aa)
  IMP + diphosphate = hypoxanthine + 5-phospho-alpha-D-ribose 1-diphosphate; XMP + diphosphate = xanthine + 5-phospho-alpha-D-ribose 1-diphosphate
Not found in this genome: DeoD (COG0813), XapA (COG0005), Apt (COG0503), HptA (COG0634)
